N(7)-methylguanine-tRNA biosynthesis in Kineobactrum sediminis

Class: tRNA modification. Proteins placed by automatic annotation (unreviewed entries).

Member: tRNA (guanine(46)-N(7))-methyltransferase (EC 2.1.1.33). Genes: trmB (CWI75_03885, A0A2N5Y528)
  guanosine(46) in tRNA + S-adenosyl-L-methionine = N(7)-methylguanosine(46) in tRNA + S-adenosyl-L-homocysteine [RHEA:42708]
